Glycerolipid metabolism in Ancylostoma duodenale

Class: Lipid metabolism. Proteins placed by automatic annotation (unreviewed entries).

Other members. Genes: ANCDUO_24549 (A0A0C2FAB1)
